1,6-anhydro-N-acetylmuramate degradation in Denitratisoma oestradiolicum

Class: Amino-sugar metabolism. Proteins placed by automatic annotation (unreviewed entries).

Member: anhydro-N-acetylmuramic acid kinase (EC 2.7.1.170). Genes: anmK (DENOEST_0349, A0A6S6XNK7)
  1,6-anhydro-N-acetyl-beta-muramate + ATP + H2O = N-acetyl-D-muramate 6-phosphate + ADP + H(+) [RHEA:24952]
